One subsystem of Pseudomonas_veronii_1YdBTEX2_SEED_model (auz107/DS_Lab), a genome-scale metabolic model of Pseudomonas veronii 1YdBTEX2: 19 reactions and 39 genes.
The model file names no subsystems; reactions are grouped by the subsystem or pathway that their identifiers have in BiGG, VMH, KEGG or MetaCyc, so a group may be only a fragment of its pathway.

reaction | equation | compartment | EC | gene rule | PMID
2-Phospho-D-glycerate hydro-lyase | 2-Phospho-D-glycerate <-> H2O + Phosphoenolpyruvate | cytosol_0 | 4.2.1.11 | kb|g.31903.CDS.333 | -
ATP:pyruvate O2-phosphotransferase | ATP + Pyruvate <-> Phosphoenolpyruvate + ADP | cytosol_0 | 2.7.1.40 | kb|g.31903.CDS.1515 | -
alpha-D-Glucose 1-phosphate 1,6-phosphomutase | Glucose-1-phosphate <-> D-glucose-6-phosphate | cytosol_0 | 5.4.2.2 | kb|g.31903.CDS.1405 | -
alpha-D-Glucose 6-phosphate ketol-isomerase | D-glucose-6-phosphate <-> beta-D-Glucose 6-phosphate | cytosol_0 | 5.1.3.15 | kb|g.31903.CDS.3344 | -
beta-D-Glucose 6-phosphate ketol-isomerase | beta-D-Glucose 6-phosphate <-> D-fructose-6-phosphate | cytosol_0 | 5.3.1.9 | kb|g.31903.CDS.3344 | -
ATP:D-glucose 6-phosphotransferase | ATP + beta-D-Glucose <-> beta-D-Glucose 6-phosphate + ADP | cytosol_0 | 2.7.1.1 | kb|g.31903.CDS.1221 | -
(S)-Lactate:NAD+ oxidoreductase | L-Lactate + NAD <-> H+ + Pyruvate + NADH | cytosol_0 | 1.1.1.27 | kb|g.31903.CDS.5180 or kb|g.31903.CDS.1920 or kb|g.31903.CDS.2637 | -
pyruvate:thiamin diphosphate acetaldehydetransferase | H+ + Pyruvate + TPP -> 2-Hydroxyethyl-ThPP + CO2 | cytosol_0 | 2.2.1.6 | (kb|g.31903.CDS.3197 and kb|g.31903.CDS.3638) or (kb|g.31903.CDS.5749 or kb|g.31903.CDS.3834 or kb|g.31903.CDS.4834) or (kb|g.31903.CDS.3485 and unknown gene) | -
2-(alpha-Hydroxyethyl)thiamine diphosphate:lipoamide | Lipoamide + 2-Hydroxyethyl-ThPP <-> S-Acetyldihydrolipoamide + TPP | cytosol_0 | 1.2.4.1 | (kb|g.31903.CDS.5749 or kb|g.31903.CDS.3834 or kb|g.31903.CDS.4834) or (kb|g.31903.CDS.3485 and unknown gene) | -
acetyl-CoA:enzyme N6-(dihydrolipoyl)lysine S-acetyltransferase | Dihydrolipoamide + Acetyl-CoA <-> CoA + S-Acetyldihydrolipoamide | cytosol_0 | 2.3.1.12 | kb|g.31903.CDS.2007 or kb|g.31903.CDS.5119 | -
Ethanol:NAD+ oxidoreductase | Ethanol + NAD <-> H+ + NADH + Acetaldehyde | cytosol_0 | 1.1.1.1 | kb|g.31903.CDS.712 or kb|g.31903.CDS.3649 or kb|g.31903.CDS.3520 or kb|g.31903.CDS.4131 or kb|g.31903.CDS.3843 or kb|g.31903.CDS.1055 or kb|g.31903.CDS.5124 | -
Acetaldehyde:NAD+ oxidoreductase | H2O + NAD + Acetaldehyde -> 2 H+ + NADH + Acetate | cytosol_0 | 1.2.1.3 | kb|g.31903.CDS.1680 or kb|g.31903.CDS.3969 or kb|g.31903.CDS.764 or kb|g.31903.CDS.4130 or kb|g.31903.CDS.2394 or kb|g.31903.CDS.3528 or kb|g.31903.CDS.2813 or kb|g.31903.CDS.2061 | -
Acetate:CoA ligase (AMP-forming) | H+ + ATP + Acetate + CoA <-> AMP + PPi + Acetyl-CoA | cytosol_0 | 6.2.1.1 | kb|g.31903.CDS.5327 or kb|g.31903.CDS.3131 | -
2-Phospho-D-glycerate 2,3-phosphomutase | 2-Phospho-D-glycerate <-> 3-Phosphoglycerate | cytosol_0 | 5.4.2.4 | kb|g.31903.CDS.5713 | -
ATP:3-phospho-D-glycerate 1-phosphotransferase | H+ + ATP + 3-Phosphoglycerate <-> ADP + 1,3-Bisphospho-D-glycerate | cytosol_0 | 2.7.2.3 | kb|g.31903.CDS.905 | -
D-Glyceraldehyde-3-phosphate:NADP+ oxidoreductase(phosphorylating) | 1,3-Bisphospho-D-glycerate + NADPH -> Glyceraldehyde3-phosphate + NADP + Phosphate | cytosol_0 | 1.2.1.13 | kb|g.31903.CDS.4773 | -
D-Glyceraldehyde-3-phosphate:NAD+ oxidoreductase(phosphorylating) | Glyceraldehyde3-phosphate + Phosphate + NAD <-> NADH + 1,3-Bisphospho-D-glycerate | cytosol_0 | 1.2.1.13 | kb|g.31903.CDS.1017 | -
D-Glyceraldehyde-3-phosphate ketol-isomerase | Glyceraldehyde3-phosphate <-> Glycerone-phosphate | cytosol_0 | 5.3.1.1 | kb|g.31903.CDS.3814 | -
ATP:oxaloacetate carboxy-lyase (transphosphorylating) | H+ + ATP + Oxaloacetate -> CO2 + Phosphoenolpyruvate + ADP | cytosol_0 | 4.1.1.49 | kb|g.31903.CDS.4902 | -

Genes: kb|g.31903.CDS.333, kb|g.31903.CDS.1405, kb|g.31903.CDS.1680, kb|g.31903.CDS.3969, kb|g.31903.CDS.764, kb|g.31903.CDS.4130, kb|g.31903.CDS.2394, kb|g.31903.CDS.3528, kb|g.31903.CDS.2813, kb|g.31903.CDS.2061, kb|g.31903.CDS.3344, kb|g.31903.CDS.4773, kb|g.31903.CDS.5180, kb|g.31903.CDS.1920, kb|g.31903.CDS.2637, kb|g.31903.CDS.3197, kb|g.31903.CDS.3638, kb|g.31903.CDS.5749, kb|g.31903.CDS.3834, kb|g.31903.CDS.4834, kb|g.31903.CDS.3485, kb|g.31903.CDS.1017, kb|g.31903.CDS.5327, kb|g.31903.CDS.3131, kb|g.31903.CDS.1221, kb|g.31903.CDS.712, kb|g.31903.CDS.3649, kb|g.31903.CDS.3520, kb|g.31903.CDS.4131, kb|g.31903.CDS.3843, kb|g.31903.CDS.1055, kb|g.31903.CDS.5124, kb|g.31903.CDS.2007, kb|g.31903.CDS.5119, kb|g.31903.CDS.5713, kb|g.31903.CDS.1515, kb|g.31903.CDS.4902, kb|g.31903.CDS.905, kb|g.31903.CDS.3814

Subsystem: Glycolysis / Gluconeogenesis